Effect of dasatinib on the BCR-ABL signaling pathway
Organism: Pan troglodytes. WikiPathways WP5493.
This pathway was inferred from Homo sapiens pathway WP5493.gpml (WP5493_r141611) with a 96.0% conversion rate.
Classified as: altered growth factor signaling pathway; leukemia pathway

Effect of dasatinib on the BCR-ABL signaling pathway, showing phosphorylation sites that were found to be suppressed by Dasatinib are shown (Pan et al). Key signaling events in the three major MAPK cascades were suppressed, including the activation loop phosphorylation sites of p38α/β (MAPK11) and ERK1/2 (MAPK1/MAPK3). 
Based on fig 6 from https://pmc.ncbi.nlm.nih.gov/articles/PMC2816010/Phosphorylation site information is based on the left-side panel in the figure; not all sites could be verified in independent sources (e.g. PhosphositePlus).

Steps of the pathway:
- BCL2 -> Differentiation; Survival; Proliferation
- GAB2 {S147 at Ser147} -> (ARAF, BRAF, RAF1, KRAS, HRAS, NRAS)
- (ARAF, BRAF, RAF1, KRAS, HRAS, NRAS) -> MAPK pathway (SPAG1, MAPK3, MAP3K2 {S164 at Ser164}, RPS6KA1 {T365 at Thr365}, EIF4B (LOC460549) {S93 at Ser93, T420 at Thr420}, MAPK11 {Y182 at Tyr182}, HSPB1 {S15 at Ser15}, HSPB2, ATF2 {T71 at Thr71, T69 at Thr69}, MEF2C {S258 at Ser258}, MAPK1 {Y187 at Tyr187, T185 at Thr185}, MAPK14)
- CRKL -> PIK3R1:PIK3CA complex
- PIK3R1:PIK3CA complex -> (AKT1, AKT2, AKT3)
- (AKT1, AKT2, AKT3) -> BCL2
- DOK1 {S330 at Ser330} -> [JAK-STAT signaling]
- [JAK-STAT signaling] -> Differentiation; Survival; Proliferation
- ABL1 {Y644 at Tyr644} -> [JAK-STAT signaling]
- [JAK-STAT signaling] -> Proliferation
- SRC {Y426 at Tyr426} -> (CRKL, PXN {S133 at Ser133, S137 at Ser137}, PTK2, BCAR1)

Also drawn, without a connecting line: BCL9 {S278 at Ser278}; BCLAF1 {S290 at Ser290, T257 at Thr257, S285 at Ser285, S268 at Ser268, S287 at Ser287}

Gene products (45): SPAG1, BCR, BCL9, PIK3R1, SOS1, MAPK3, ABL1, CRKL, PXN, GRB2, PIK3CA, VAV1, ARAF, BRAF, RAF1, KRAS, HRAS, NRAS, SHC1, SHC2, SHC3, SHC4, GAB2, BCL2, MAP3K2, AKT1, AKT2, AKT3, RPS6KA1, LOC460549, MAPK11, HSPB1, HSPB2, ATF2, CBL, CRK, PTK2, BCAR1, MEF2C, SRC, BCLAF1, MAPK1, INPP5D, DOK1, MAPK14

Linked pathways: JAK-STAT signaling
Diagram labels: Increased motility; Decreased adhesion
Notes on components:
- ARAF: OCR lexicon match: RAF
- BRAF: OCR lexicon match: RAF
- RAF1: OCR lexicon match: RAF
- KRAS: OCR lexicon match: RAS
- HRAS: OCR lexicon match: RAS
- NRAS: OCR lexicon match: RAS
- SHC1: OCR lexicon match: SHC
- SHC2 {Y428 at Tyr428}: OCR lexicon match: SHC
- SHC3: OCR lexicon match: SHC
- SHC4: OCR lexicon match: SHC
- GAB2 {S147 at Ser147}: OCR lexicon match: GAB2
- BCL2: OCR lexicon match: BCL2
- MAP3K2 {S164 at Ser164}: OCR lexicon match: MEKK2
- AKT1: OCR lexicon match: AKT
- AKT2: OCR lexicon match: AKT
- AKT3: OCR lexicon match: AKT
- RPS6KA1 {T365 at Thr365}: OCR lexicon match: RSK
- EIF4B (LOC460549) {S93 at Ser93, T420 at Thr420}: OCR lexicon match: EIF4B
- HSPB1 {S15 at Ser15}: OCR lexicon match: HSP27
- HSPB2: OCR lexicon match: HSP27
- ATF2 {T71 at Thr71, T69 at Thr69}: OCR lexicon match: ATF2
- CBL: OCR lexicon match: CBL
- CRK: OCR lexicon match: CRK
- PTK2: OCR lexicon match: FAK
- BCAR1: OCR lexicon match: CAS
- MEF2C {S258 at Ser258}: OCR lexicon match: MEF2C
- SRC {Y426 at Tyr426}: OCR lexicon match: SRC
- BCLAF1 {S290 at Ser290, T257 at Thr257, S285 at Ser285, S268 at Ser268, S287 at Ser287}: OCR lexicon match: BCLAF1
References:
- Pan C et al. (2009) Global effects of kinase inhibitors on signaling networks revealed by quantitative phosphoproteomics. Mol Cell Proteomics. PMID 19651622